DNA replication in Acidihalobacter ferrooxydans

Class: Genetic information processing. Proteins placed by automatic annotation (unreviewed entries).

Member: ribonucleoside-diphosphate reductase (EC 1.17.4.1). Genes: BW247_12670 (A0A1P8UJ27), BW247_12665 (A0A1P8UJ45)
  a 2'-deoxyribonucleoside 5'-diphosphate + [thioredoxin]-disulfide + H2O = a ribonucleoside 5'-diphosphate + [thioredoxin]-dithiol [RHEA:23252]
Other members. Genes: BW247_05435 (A0A1P8UL26)
